One subsystem of EMBL GEMs Algoriphagus hitonicola DSM 19315, a genome-scale metabolic model of Algoriphagus hitonicola DSM 19315: 4 reactions and 2 genes.
The model file names no subsystems; reactions are grouped by the subsystem or pathway that their identifiers have in BiGG, VMH, KEGG or MetaCyc, so a group may be only a fragment of its pathway.

1. Alpha-glucuronidase, de-branching xylan
   H2O + Xylan (4 backbone units, 1 glcur side chain) <-> D-Glucuronate + Xylotetraose  (cytosol)
   Genes: WP_092788598.1

2. Exo-xylosidase
   3 H2O + Xylotetraose <-> 4 D-Xylose  (cytosol)

3. Xylanase (endo-acting) (extracellular)
   H2O + Xylan (12 backbone units, 3 glcur side chain) -> Xylan (4 backbone units, 1 glcur side chain) + Xylan (8 backbone units, 2 glcur side chain)  (extracellular space)
   Genes: WP_092793350.1

4. Xylanase (endo-acting) (extracellular)
   H2O + Xylan (8 backbone units, 2 glcur side chain) -> 2 Xylan (4 backbone units, 1 glcur side chain)  (extracellular space)
   Genes: WP_092793350.1

Genes: WP_092788598.1, WP_092793350.1

Subsystem: Xylan Metabolism